(R)-pantothenate biosynthesis in Demequina mangrovi

Class: Cofactor biosynthesis. Proteins placed by automatic annotation (unreviewed entries).

Sub-pathway: (R)-pantoate from 3-methyl-2-oxobutanoate
Step 1 of 2: 3-methyl-2-oxobutanoate hydroxymethyltransferase (EC 2.1.2.11). Genes: panB (SAMN05421637_0400, A0A1H6UIJ8)
  (6R)-5,10-methylene-5,6,7,8-tetrahydrofolate + 3-methyl-2-oxobutanoate + H2O = 2-dehydropantoate + (6S)-5,6,7,8-tetrahydrofolate [RHEA:11824]

Sub-pathway: beta-alanine from L-aspartate
Step 1 of 1: aspartate 1-decarboxylase (EC 4.1.1.11). Genes: panD (SAMN05421637_1687, A0A1H6YRE2)
  L-aspartate + H(+) = beta-alanine + CO2 [RHEA:19497]

Sub-pathway: (R)-pantothenate from (R)-pantoate and beta-alanine
Step 1 of 1: pantoate--beta-alanine ligase (AMP-forming) (EC 6.3.2.1). Genes: panC (SAMN05421637_1688, A0A1H6YPZ5)
  (R)-pantoate + beta-alanine + ATP = (R)-pantothenate + AMP + diphosphate + H(+) [RHEA:10912]
